Complex: Predicted complex ATRN-MGRN1
Organism: Homo sapiens
Complex Portal accession: CPX-16568

Components:
- MGRN1 (E3 ubiquitin-protein ligase MGRN1, UniProt O60291)
- ATRN (Attractin, UniProt O75882)

hu.MAP: huMAP3_08810.1
Evidence: machine learning method evidence used in automatic assertion (ECO:0008004)